One subsystem of AGORA2 Clostridium polynesiense MS1, a genome-scale metabolic model of Clostridium polynesiense MS1, version 2.01: 8 reactions and 4 genes.

reaction | equation | compartment | EC | gene rule | PMID
acyl-CoA dehydrogenase (Isobutiryl-CoA) | 2 isobutyryl-CoA(4-) + O2 -> 2 2-Methylprop-2-enoyl-CoA + 2 Water | cytosol | 1.3.8.1 | TA89_RS08420 | -
Isoleucine Transaminase | 2-Oxoglutarate + L-isoleucine <-> 3-methyl-2-oxopentanoate + L-glutamate | cytosol | 2.6.1.42 | TA89_RS04345 | -
2-oxoisovalerate dehydrogenase (acylating; 3-methyl-2-oxopentanoate) | 3-methyl-2-oxopentanoate + Coenzyme A + Nicotinamide adenine dinucleotide -> 2-methylbutanoyl-CoA(4-) + Carbon dioxide + Nicotinamide adenine dinucleotide - reduced | cytosol | 1.2.1.25 | - | -
(S)-2-methylbutanoyl-CoA:oxygen 2,3-oxidoreductase | 2 2-methylbutanoyl-CoA(4-) + O2 -> 2 2-methylcrotonoyl-CoA(4-) + 2 Water | cytosol | 1.3.8.1 | TA89_RS08420 | -
Leucine Transaminase | 2-Oxoglutarate + L-leucine <-> 4-methyl-2-oxopentanoate + L-glutamate | cytosol | 2.6.1.42, 2.6.1.6, 2.6.1.67 | TA89_RS04345 | -
2-oxoisovalerate dehydrogenase (acylating; 4-methyl-2-oxopentaoate) | 4-methyl-2-oxopentanoate + Coenzyme A + Nicotinamide adenine dinucleotide <-> Carbon dioxide + Isovaleryl-CoA + Nicotinamide adenine dinucleotide - reduced | cytosol | 1.2.1.25 | - | -
Valine Transaminase | 2-Oxoglutarate + L-valine <-> 3-methyl-2-oxobutanoate + L-glutamate | cytosol | 2.6.1.42, 2.6.1.6 | TA89_RS04345 | -
3-oxoacid CoA-transferase (Succinyl-CoA: acetoacetate) | Acetoacetate + Succinyl-CoA <-> Acetoacetyl-CoA + Succinate | cytosol | 2.8.3.5 | TA89_RS12890 and TA89_RS12885 | -

Subsystem: Valine, leucine, and isoleucine metabolism